AMP biosynthesis via de novo pathway in Coccidioides immitis RS

Class: Purine metabolism. Proteins placed by automatic annotation (unreviewed entries).

Sub-pathway: AMP from IMP
Step 1 of 2: adenylosuccinate synthase (EC 6.3.4.4). Genes: CIMG_03337 (A0A0E1RXN8)
  IMP + L-aspartate + GTP = N(6)-(1,2-dicarboxyethyl)-AMP + GDP + phosphate + 2 H(+) [RHEA:15753]
